AGORA2 Brachyspira pilosicoli WesB: Reactions with no subsystem
Organism: Brachyspira pilosicoli WesB
13 reactions and 9 genes.

1. ATP synthase (four protons for one ATP), periplasmatic (ATPS4pp)
   ADP [cytosol] + 4 H+ [periplasm] + phosphate [cytosol] => ATP [cytosol] + H2O [cytosol] + 3 H+ [cytosol]

2. flavin reductase (NAD) (FLVRx), EC 1.5.1.36, 1.5.1.41
   H+ + NADH + Riboflavin => NAD+ + Reduced riboflavin  (cytosol)
   Genes: WESB_RS00140

3. hydrogen:ferredoxin oxidoreductase (HYD4), EC 1.12.7.2
   Reduced ferredoxin => Oxidized ferredoxin + Hydrogen  (cytosol)

4. NADH dehydrogenase (ubiquinone-8 ) (NADH5), EC 1.6.5.3
   H+ + NADH + Ubiquinone-8 => NAD+ + Ubiquinol-8  (cytosol)
   Genes: WESB_RS02255 or WESB_RS05745 or WP_014932458.1

5. NADH dehydrogenase (ubiquinone-8 & 3.5 protons), periplasmatic (NADH6pp)
   4.5 H+ [cytosol] + NADH [cytosol] + Ubiquinone-8 [cytosol] => 3.5 H+ [periplasm] + NAD+ [cytosol] + Ubiquinol-8 [cytosol]

6. NADH dehydrogenase (demethylmenaquinone-8 & 2.8 protons), periplasmatic (NADH8pp)
   2-Demethylmenaquinone 8 [cytosol] + 3.8 H+ [cytosol] + NADH [cytosol] => 2-Demethylmenaquinol 8 [cytosol] + 2.8 H+ [periplasm] + NAD+ [cytosol]

7. NADH dehydrogenase (demethylmenaquinone-8 & 0 protons) (NADH9), EC 1.6.5.3
   2-Demethylmenaquinone 8 + H+ + NADH => 2-Demethylmenaquinol 8 + NAD+  (cytosol)
   Genes: WP_014932458.1 or WESB_RS05745 or WESB_RS02255

8. sn-glycerol 3-phosphate:quinone oxidoreductase (SNG3PQOR)
   Glycerol 3-phosphate + Chinone <=> Dihydroxyacetone phosphate + Hydroquinone  (cytosol)
   Genes: WP_014933276.1 or WP_014932456.1 or WESB_RS10590 or WESB_RS02660

9. NADH dehydrogenase (menaquinone-8 & 0 protons) (NADH10), EC 1.6.5.3
   H+ + Menaquinone 8 + NADH => Menaquinol 8 + NAD+  (cytosol)
   Genes: WESB_RS02255 or WESB_RS05745 or WP_014932458.1

10. Nitrate reductase (Menaquinol-8), periplasmatic (NO3R2pp)
   2 H+ [cytosol] + Menaquinol 8 [cytosol] + Nitrate [cytosol] => H2O [cytosol] + 2 H+ [periplasm] + Menaquinone 8 [cytosol] + Nitrite [cytosol]

11. NADH dehydrogenase (menaquinone-8 & 2 protons), periplasmatic (NADH7pp)
   3 H+ [cytosol] + Menaquinone 8 [cytosol] + NADH [cytosol] => 2 H+ [periplasm] + Menaquinol 8 [cytosol] + NAD+ [cytosol]

12. bio1
   0.0030965 10-Formyltetrahydrofolate + 0.0030965 2-Demethylmenaquinone 8 + 0.0030965 5-Methyltetrahydrofolate + 0.0030965 acyl carrier protein + 0.025011 Peptidoglycan polymer (n subunits) + 0.0030965 Adenosylcobalamin + 0.42793 L-alanine + 0.0030965 S-Adenosyl-L-methionine + 0.2467 L-arginine + 0.20083 L-asparagine + 0.20083 L-aspartate + 40.1102 ATP + 0.0030965 calcium(2+) + 0.0030965 Chloride + 0.010648 cardiolipin (tetraoctadecanoyl, n-C18:0) + 0.010648 cardiolipin (14-methyl-hexadecanoyl, anteiso-C17) + 0.010648 cardiolipin (15-methyl-hexadecanoyl, iso-C17) + 0.0030965 CoA + 0.0030965 Co2+ + 0.025011 core oligosaccharide lipid A + 0.084104 CTP + 0.0030965 Cu2+ + 0.076147 L-cysteine + 0.022915 dATP + 0.0091338 dCTP + 0.0091338 dGTP + DNA replication + 0.02504 dTDP-L-rhamnose + 0.022915 dTTP + 0.0030965 FAD + 0.0030965 Fe2+ + 0.0030965 Fe3+ + 0.21909 L-glutamine + 0.21909 L-glutamate + 0.50987 Glycine + 0.0030965 Reduced glutathione + 0.13541 GTP + 35.5403 H2O + 0.079264 L-histidine + 0.2418 L-isoleucine + 0.0030965 potassium + 0.02504 KDO(2)-lipid IV(A) with laurate + 0.37539 L-leucine + 0.28544 L-lysine + 0.1278 L-methionine + 0.0030965 magnesium + 0.0030965 Mn2+ + 0.0030965 Menaquinone 8 + 0.0030965 NAD+ + 0.0030965 NADP+ + 0.010648 phosphatidylethanolamine (dioctadecanoyl, n-C18:0) + 0.010648 Phosphatidylethanolamine (14-methyl-hexadecanoyl, anteiso-C17) + 0.010648 Phosphatidylethanolamine (15-methyl-hexadecanoyl, iso-C17) + 0.010648 Phosphatidylglycerol (dioctadecanoyl, n-C18:0) + 0.010648 Phosphatidylglycerol (14-methyl-hexadecanoyl, anteiso-C17) + 0.010648 Phosphatidylglycerol (15-methyl-hexadecanoyl, iso-C17) + 0.15452 L-phenylalanine + 0.0030965 Protoheme + 0.18435 L-proline + Protein biosynthesis + 0.0030965 Putrescine + 0.0030965 Pyridoxal 5-phosphate + 0.0030965 Ubiquinone-8 + 0.0030965 Riboflavin + RNA transcription + 0.17946 L-serine + 0.0030965 Siroheme + 0.0030965 sulfate + 0.0030965 Spermidine + 0.0030965 5,6,7,8-Tetrahydrofolate + 0.0030965 Thiamine diphosphate + 0.21107 L-threonine + 0.047202 L-tryptophan + 0.12068 L-tyrosine + 0.025011 Undecaprenyl diphosphate + 0.090832 UTP + 0.35223 L-valine + 0.0030965 Zinc => 0.025011 Peptidoglycan polymer (n-1 subunits) + 40 ADP + 0.0030965 apoprotein + Produced biomass + 0.0030965 Cobinamide + 0.0030965 5,6-Dimethylbenzimidazole + 40 H+ + 39.9969 phosphate + 0.48462 Diphosphate  (cytosol)

13. nitrite Reductase (NADH) (NTRIR2x), EC 1.7.1.15
   5 H+ + 3 NADH + Nitrite => 2 H2O + 3 NAD+ + Ammonium  (cytosol)
   Genes: unknown genes and WESB_RS05495